Clusters of the STRING functional association network
Organism: Halopseudomonas pachastrellae
Each line gives the genes, then the name.

SFL84768.1, guaB, guaA, SFM18668.1, purA -> GMP biosynthesis, and De novo AMP biosynthetic process
SFM03775.1, SFM03793.1, lgt, thyA, SFM03862.1, SFM23555.1, dut, SFM23613.1, SFM23661.1, SFM71663.1, tmk, mltG, SFM71779.1, SFM71972.1 -> Mixed, incl. Pyrimidine deoxyribonucleotide biosynthetic process, and Folic acid metabolic process
SFM03775.1, SFM03793.1, lgt, thyA, SFM03862.1 -> Mixed, incl. dTTP biosynthetic process, and Glycine biosynthetic process
SFM71663.1, tmk, mltG, SFM71779.1, SFM71972.1 -> Mixed, incl. Maf-like protein, and Aminotransferase class IV
SFM41536.1, xerC, SFM41588.1, dapF, lysA -> Lysine biosynthesis, and DNA integration
SFM48436.1, oadG, SFM48514.1, SFM50355.1, SFM56120.1, SFM56150.1 -> Mixed, incl. Decarboxylation-driven active transmembrane transporter activity, and Membrane transport protein
SFL85838.1, SFL85855.1, SFL85877.1, SFM00701.1, ectC, SFM00748.1, ectA, speA, SFL96863.1, SFM05415.1, SFM09928.1, SFM09956.1, SFM09978.1, SFM09805.1, SFM16892.1, SFM25496.1, SFM31060.1, SFM31085.1, SFM36124.1, SFM36279.1, SFM42030.1, SFM38932.1, SFM39075.1, SFM48195.1, SFM48217.1, SFM49732.1, SFM54496.1, SFM64986.1, SFM65025.1, SFM65053.1, SFM87025.1, SFM87053.1, SFM87078.1, SFM87099.1, potA, SFM87143.1, SFM87168.1, SFM87192.1, SFM87221.1, SFM87247.1, SFM87271.1, SFM87297.1, SFM87320.1, SFM87342.1, SFM87364.1, aguA, SFM87414.1, SFM91683.1, SFN03941.1 -> Mixed, incl. Polyamine metabolic process, and Polyamine binding
speA, SFM05415.1, SFM09928.1, SFM09956.1, SFM09978.1, SFM09805.1, SFM16892.1, SFM31060.1, SFM31085.1, SFM36124.1, SFM36279.1, SFM39075.1, SFM54496.1, SFM64986.1, SFM65025.1, SFM65053.1, SFM87025.1, SFM87053.1, SFM87078.1, SFM87099.1, potA, SFM87143.1, SFM87168.1, SFM87192.1, SFM87221.1, SFM87247.1, SFM87271.1, SFM87297.1, SFM87320.1, SFM87342.1, SFM87364.1, aguA, SFM87414.1, SFM91683.1, SFN03941.1 -> Mixed, incl. Polyamine metabolic process, and Polyamine transport
speA, SFM05415.1, SFM09928.1, SFM09956.1, SFM09978.1, SFM09805.1, SFM16892.1, SFM36124.1, SFM36279.1, SFM39075.1, SFM64986.1, SFM65025.1, SFM65053.1, SFM87192.1, SFM87221.1, SFM87247.1, SFM87271.1, SFM87297.1, SFM87320.1, SFM87342.1, SFM87364.1, aguA, SFM87414.1, SFM91683.1 -> Mixed, incl. Polyamine metabolic process, and adenosylmethionine-8-amino-7-oxononanoate transaminase activity
SFM09978.1, SFM09805.1, SFM16892.1, SFM36124.1, SFM39075.1, SFM64986.1, SFM65025.1, SFM65053.1, SFM87192.1, SFM87221.1, SFM87247.1, SFM87271.1, SFM87297.1, SFM87320.1, SFM87342.1, SFM87414.1 -> Mixed, incl. Polyamine catabolic process, and adenosylmethionine-8-amino-7-oxononanoate transaminase activity
SFM09978.1, SFM36124.1, SFM39075.1, SFM64986.1, SFM65025.1, SFM65053.1, SFM87192.1, SFM87221.1, SFM87247.1, SFM87271.1, SFM87297.1 -> Polyamine catabolic process, and adenosylmethionine-8-amino-7-oxononanoate transaminase activity
SFM87192.1, SFM87221.1, SFM87247.1, SFM87271.1, SFM87297.1 -> Spermidine catabolic process, and Glutamine synthetase, N-terminal domain
SFM05415.1, SFM36279.1, SFM87364.1, aguA, SFM91683.1 -> Putrescine metabolic process, and Polyamine biosynthetic process
SFM31060.1, SFM31085.1, SFM54496.1, SFM87025.1, SFM87053.1, SFM87078.1, SFM87099.1, potA, SFM87143.1, SFM87168.1, SFN03941.1 -> Mixed, incl. Polyamine transport, and TOBE domain
SFM87078.1, SFM87099.1, potA, SFM87143.1, SFM87168.1 -> Polyamine transport, and ABC-type polyamine transporter activity
SFL85838.1, SFL85855.1, SFL85877.1, SFM00701.1, ectC, SFM00748.1, ectA, SFL96863.1, SFM25496.1, SFM42030.1, SFM38932.1, SFM48195.1, SFM48217.1, SFM49732.1 -> Mixed, incl. Ectoine metabolic process, and N-acetyltransferase activity
SFL96863.1, SFM25496.1, SFM38932.1, SFM48195.1, SFM48217.1, SFM49732.1 -> Mixed, incl. Phosphonate and phosphinate metabolism, and Cupin 2, conserved barrel
SFM00701.1, ectC, SFM00748.1, ectA, SFM42030.1 -> Ectoine metabolic process, and Transcriptional regulator MarR-type, conserved site
SFL74317.1, SFL83412.1, folE, SFL83507.1, SFL83532.1, SFL83565.1, SFL83589.1, SFL88434.1, SFM12577.1, panC, panB, SFM13329.1, ribH, SFM28674.1, SFM28697.1, SFM35710.1, SFM39641.1, fur-2, znuC, SFM39734.1, SFM58563.1, SFM58592.1, SFM78193.1, coaX, birA, SFM78281.1, SFM75960.1, SFM75988.1, SFM76024.1, ribA, SFM76089.1, SFM76114.1, thiL, nusB, ribH-2, ribB, SFM76279.1, SFM76311.1, SFM76342.1, nrdR, SFM76484.1, SFM76539.1, SFM76575.1, SFM76600.1, SFM76627.1, panB-2 -> Mixed, incl. Vitamin biosynthetic process, and Response to zinc ion
SFL88434.1, ribH, SFM39641.1, fur-2, znuC, SFM39734.1, SFM75960.1, SFM75988.1, SFM76024.1, ribA, SFM76089.1, SFM76114.1, thiL, nusB, ribH-2, ribB, SFM76279.1, SFM76311.1, SFM76342.1, nrdR, SFM76484.1, SFM76539.1, SFM76575.1, SFM76600.1, SFM76627.1 -> Mixed, incl. Riboflavin metabolic process, and Response to zinc ion
ribH, SFM75960.1, SFM75988.1, SFM76024.1, ribA, SFM76089.1, SFM76114.1, thiL, nusB, ribH-2, ribB, SFM76279.1, SFM76311.1, SFM76342.1, nrdR -> Mixed, incl. Riboflavin biosynthesis, and NusB family
ribH, ribA, SFM76089.1, SFM76114.1, thiL, nusB, ribH-2, ribB, SFM76279.1, SFM76342.1 -> Riboflavin biosynthesis, and NusB family
ribA, ribH-2, ribB, SFM76279.1, SFM76342.1 -> Riboflavin biosynthesis
SFL88434.1, SFM39641.1, fur-2, znuC, SFM39734.1, SFM76484.1, SFM76539.1, SFM76575.1, SFM76600.1, SFM76627.1 -> Mixed, incl. Response to zinc ion, and Protein of unknown function DUF3299
SFL88434.1, SFM76539.1, SFM76575.1, SFM76600.1, SFM76627.1 -> Protein of unknown function DUF3299, and MacB-like periplasmic core domain
SFL74317.1, SFL83412.1, folE, SFL83507.1, SFL83532.1, SFL83565.1, SFL83589.1, SFM12577.1, panC, panB, SFM13329.1, SFM28674.1, SFM28697.1, SFM35710.1, SFM58563.1, SFM58592.1, SFM78193.1, coaX, birA, SFM78281.1, panB-2 -> Cellular modified amino acid biosynthetic process, and Peptidoglycan binding
SFL83412.1, folE, SFL83507.1, SFL83532.1, SFL83565.1, SFL83589.1, SFM12577.1, SFM13329.1, SFM28674.1, SFM28697.1, SFM58563.1, SFM58592.1 -> Mixed, incl. Tetrahydrofolate biosynthetic process, and Dihydroneopterin aldolase
folE, SFL83507.1, SFM12577.1, SFM13329.1, SFM28674.1, SFM28697.1 -> Tetrahydrofolate biosynthetic process
SFL74317.1, panC, panB, SFM35710.1, panB-2 -> Pantothenate biosynthesis
SFL74153.1, SFL74880.1, SFL69498.1, nadA, SFM05889.1, SFM05915.1, SFM05944.1, SFM05978.1, SFM04442.1, SFM04467.1, SFM04979.1, SFM13768.1, cobB, SFM10576.1, SFM18074.1, SFM17662.1, SFM17716.1, SFM17740.1, SFM17762.1, SFM17785.1, coaD, SFM21809.1, SFM21832.1, SFM29972.1, nadK, SFM38959.1, SFM38987.1, dadA, SFM39048.1, SFM40399.1, nadE, SFM89369.1, SFM89213.1 -> Mixed, incl. Nicotinate and nicotinamide metabolism, and Alanine metabolic process
SFL74153.1, SFL74880.1, SFL69498.1, nadA, SFM05978.1, SFM04442.1, SFM04467.1, SFM04979.1, SFM13768.1, cobB, SFM10576.1, SFM17662.1, SFM17716.1, SFM17740.1, SFM17762.1, SFM17785.1, coaD, SFM21809.1, SFM21832.1, SFM29972.1, nadK, SFM38959.1, SFM38987.1, dadA, SFM39048.1, nadE, SFM89369.1, SFM89213.1 -> Mixed, incl. Nicotinate and nicotinamide metabolism, and Alanine metabolic process
SFL74153.1, SFL74880.1, SFL69498.1, nadA, SFM04442.1, SFM04467.1, SFM13768.1, cobB, SFM10576.1, SFM17716.1, SFM17740.1, SFM17762.1, coaD, SFM29972.1, nadK, SFM38959.1, SFM38987.1, dadA, SFM39048.1, nadE, SFM89213.1 -> Mixed, incl. Pyridine nucleotide biosynthetic process, and Alanine metabolic process
SFL74153.1, SFL74880.1, SFL69498.1, nadA, SFM04442.1, SFM04467.1, SFM13768.1, cobB, SFM10576.1, SFM17716.1, SFM17740.1, SFM17762.1, coaD, nadK, nadE, SFM89213.1 -> Mixed, incl. Pyridine nucleotide biosynthetic process, and NADPH regeneration
SFM17716.1, SFM17740.1, SFM17762.1, coaD, nadK, nadE -> Mixed, incl. NAD(P)+ transhydrogenase activity, and NAD kinase
SFL74153.1, SFL74880.1, SFL69498.1, nadA, SFM04442.1, SFM04467.1, SFM89213.1 -> Pyridine nucleotide biosynthetic process, and ADP-sugar diphosphatase activity
SFM29972.1, SFM38959.1, SFM38987.1, dadA, SFM39048.1 -> Alanine metabolic process
SFM05889.1, SFM05915.1, SFM05944.1, SFM18074.1, SFM40399.1 -> Mixed, incl. TerB-like, and Adenine deaminase activity
SFL73430.1, SFL73465.1, SFL73491.1, SFL70269.1, SFL70292.1, SFL70323.1, SFL70346.1, dapE, rlmF, SFL70427.1, pepA, SFL84112.1, SFL80737.1, SFL93669.1, SFL93926.1, SFM06152.1, rimK, SFM04515.1, SFM10740.1, SFM21755.1, SFM22576.1, SFM30159.1, ppnP, SFM36403.1, SFM33292.1, SFM33319.1, SFM33600.1, SFM33630.1, SFM34208.1, SFM34636.1, SFM41809.1, gshB, gshA, thiI, htpX, SFM60469.1, SFM60498.1, SFM60550.1, SFM60580.1, SFM60660.1, truA, SFM65155.1, SFM72162.1, SFM72225.1, SFM72373.1, SFM75346.1, SFM84905.1, SFM88092.1, SFM88118.1, SFM89801.1, gloB, SFN03006.1 -> Mixed, incl. Glutathione metabolism, and Ketone catabolic process
SFL73430.1, SFL73465.1, SFL73491.1, pepA, SFL84112.1, SFL80737.1, SFL93669.1, SFL93926.1, SFM06152.1, rimK, SFM04515.1, SFM10740.1, SFM21755.1, SFM22576.1, SFM30159.1, ppnP, SFM36403.1, SFM33292.1, SFM33319.1, SFM33600.1, SFM33630.1, SFM34208.1, SFM34636.1, SFM41809.1, gshB, gshA, thiI, htpX, SFM60469.1, SFM60498.1, SFM60550.1, SFM60580.1, SFM60660.1, truA, SFM65155.1, SFM72162.1, SFM72225.1, SFM72373.1, SFM75346.1, SFM84905.1, SFM88092.1, SFM88118.1, SFM89801.1, gloB, SFN03006.1 -> Mixed, incl. Glutathione metabolism, and Ketone catabolic process
pepA, SFL84112.1, SFL80737.1, rimK, SFM04515.1, SFM10740.1, SFM22576.1, SFM30159.1, SFM33600.1, SFM33630.1, SFM34208.1, SFM34636.1, SFM41809.1, gshB, gshA, htpX, SFM60469.1, SFM60498.1, SFM60550.1, SFM60580.1, SFM60660.1, SFM65155.1, SFN03006.1 -> Glutathione metabolism, and Putative ATP-dependant zinc protease
